Pentose phosphate pathway in Glarea lozoyensis ATCC 20868

Class: Carbohydrate degradation. Proteins placed by automatic annotation (unreviewed entries).

Sub-pathway: D-ribose 5-phosphate from D-ribulose 5-phosphate (non-oxidative stage)
Step 1 of 1: ribose-5-phosphate isomerase (EC 5.3.1.6). Genes: GLAREA_09585 (S3CTV7)
  aldehydo-D-ribose 5-phosphate = D-ribulose 5-phosphate [RHEA:14657]

Sub-pathway: D-glyceraldehyde 3-phosphate and beta-D-fructose 6-phosphate from D-ribose 5-phosphate and D-xylulose 5-phosphate (non-oxidative stage)
Step 2 of 3: transaldolase (EC 2.2.1.2). Genes: GLAREA_00599 (S3CWW2)
  D-sedoheptulose 7-phosphate + D-glyceraldehyde 3-phosphate = D-erythrose 4-phosphate + beta-D-fructose 6-phosphate [RHEA:17053]

Sub-pathway: D-ribulose 5-phosphate from D-glucose 6-phosphate (oxidative stage)
Step 1 of 3: glucose-6-phosphate dehydrogenase (NADP(+)) (EC 1.1.1.49); glucose-6-phosphate dehydrogenase [NAD(P)(+)] (EC 1.1.1.363). Genes: GLAREA_00837 (S3CTE1)
  D-glucose 6-phosphate + NADP(+) = 6-phospho-D-glucono-1,5-lactone + NADPH + H(+) [RHEA:15841]
Step 3 of 3: phosphogluconate dehydrogenase (NADP(+)-dependent, decarboxylating) (EC 1.1.1.44). Genes: GLAREA_02112 (S3CKC9), GLAREA_03380 (S3DVJ7)
  6-phospho-D-gluconate + NADP(+) = D-ribulose 5-phosphate + CO2 + NADPH [RHEA:10116]

Sub-pathway: D-xylulose 5-phosphate from D-ribulose 5-phosphate (non-oxidative stage)
Step 1 of 1: ribulose-phosphate 3-epimerase (EC 5.1.3.1). Genes: GLAREA_05687 (S3DGU7)
  D-ribulose 5-phosphate = D-xylulose 5-phosphate [RHEA:13677]

Not placed at a step:
Other members. Genes: GLAREA_09223 (S3DH71)
